One subsystem of EMBL GEMs Diaphorobacter polyhydroxybutyrativorans SL 205, a genome-scale metabolic model of Diaphorobacter polyhydroxybutyrativorans SL 205: 4 reactions and 5 genes.
The model file names no subsystems; reactions are grouped by the subsystem or pathway that their identifiers have in BiGG, VMH, KEGG or MetaCyc, so a group may be only a fragment of its pathway.

1. Methylglyoxal synthase, EC 4.2.3.3
   Dihydroxyacetone phosphate → Methylglyoxal + Phosphate  (cytosol)
   Genes: BA022_RS00480 [WP_015913994_1] (can also be spontaneous)

2. Aldose reductase (methylglyoxal), EC 1.1.1.-
   H+ + Methylglyoxal + NADPH → Acetol + NADP+  (cytosol)
   Genes: BA022_RS01170 [WP_015913887_1]

3. Lactoylglutathione lyase, EC 4.4.1.5
   Reduced glutathione + Methylglyoxal → (R)-S-Lactoylglutathione  (cytosol)
   Genes: gloA [WP_088886736_1]

4. Hydroxyacylglutathione hydrolase, EC 3.1.2.6
   H2O + (R)-S-Lactoylglutathione → Reduced glutathione + H+ + D-Lactate  (cytosol)
   Genes: gloB [WP_088886578_1] or BA022_RS07125 [WP_088887016_1]

Genes: BA022_RS01170, gloB, BA022_RS07125, gloA, BA022_RS00480

Subsystem: Methylglyoxal Metabolism